# Protein export - Effusibacillus dendaii
KEGG pathway eff03060
Organism: Effusibacillus dendaii (Prokaryotes > Bacteria > Bacilli > Effusibacillus)
Genes are placed on KEGG's reference pathway by orthology. The organism may not use every step.
Class: Genetic Information Processing > Folding, sorting and degradation

## Genes
  secY (skT53_23040): protein translocase subunit SecY [K03076]
  skT53_23390: hypothetical protein [K03073]
  skT53_19250: hypothetical protein [K03075]
  skT53_31190: hypothetical protein [K03072]
  skT53_31200: hypothetical protein [K03074]
  skT53_31140: hypothetical protein [K03210]
  spoIIIJ (skT53_24600): membrane protein insertase YidC [K03217]
  skT53_28760: hypothetical protein [K03070; EC 7.4.2.8]
  ftsY_2 (skT53_01480): signal recognition particle protein [K03106; EC 3.6.5.4]
  ftsY_1 (skT53_01460): signal recognition particle receptor FtsY [K03110]
  skT53_13650: hypothetical protein [K03116]
  skT53_33590: hypothetical protein [K03116]
  tatC (skT53_06150): sec-independent protein translocase protein TatC [K03118]
  tatC1 (skT53_21620): Sec-independent protein translocase protein TatCd [K03118]
  skT53_02140: signal peptidase I [K03100; EC 3.4.21.89]
  skT53_19810: signal peptidase I [K03100; EC 3.4.21.89]
  lspA (skT53_10310): lipoprotein signal peptidase [K03101; EC 3.4.23.36]
